Organism: Aurantimicrobium minutum KNC, genome GCF_002355535.1 (Actinomycetota); 9 of 11 orthologous groups of one pathway present.

- PrsA, Phosphoribosylpyrophosphate synthetase (COG0462; EC 2.7.6.1): AUMI_RS05120 (WP_096382060.1, 325 aa)
- HisG, ATP phosphoribosyltransferase (COG0040; EC 2.4.2.17): AUMI_RS02825 (WP_096381087.1, 279 aa)
- HisI2, Phosphoribosyl-ATP pyrophosphohydrolase (COG0140; EC 3.6.1.31): AUMI_RS02820 (WP_096381084.1, 87 aa)
- HisI1, Phosphoribosyl-AMP cyclohydrolase (COG0139; EC 3.5.4.19): AUMI_RS02835 (WP_096381093.1, 123 aa)
- HisA, Phosphoribosylformimino-5-aminoimidazole carboxamide ribonucleotide (ProFAR) isomerase (COG0106; EC 5.3.1.16): AUMI_RS03815 (WP_096381496.1, 244 aa)
- HisF, Imidazole glycerol-phosphate, synthase subunit (COG0107; EC 4.3.2.10): AUMI_RS02830 (WP_096381091.1, 253 aa)
- HisH, Imidazole glycerol-phosphate synthase, glutamine amidotransferase subunit (COG0118; EC 4.3.2.10): AUMI_RS03820 (WP_096381499.1, 210 aa)
- HisB2, Imidazole glycerol-phosphate dehydratase (COG0131; EC 4.2.1.19): AUMI_RS03825 (WP_096381502.1, 202 aa)
- HisD, Histidinol dehydrogenase (COG0141; EC 1.1.1.23): AUMI_RS03035 (WP_096381177.1, 438 aa)
Not found in this genome: HisB1/GmhB (COG0241), HIS2 (COG1387)

Pathway or system: Histidine biosynthesis.
